Bacterial secretion system - Thermaerobacter sp. FW80
KEGG pathway thef03070
Organism: Thermaerobacter sp. FW80 (Prokaryotes > Bacteria > Clostridia > Thermaerobacter)
Genes are placed on KEGG's reference pathway by orthology. The organism may not use every step.
Class: Environmental Information Processing > Membrane transport

[Genes]
- secD (E1B22_09855): protein translocase subunit SecD [K03072]
- secF (E1B22_09850): protein translocase subunit SecF [K03074]
- secE (E1B22_03305): preprotein translocase subunit SecE [K03073]
- secG (E1B22_02945): preprotein translocase subunit SecG [K03075]
- secY (E1B22_03140): preprotein translocase subunit SecY [K03076]
- yajC (E1B22_07920): preprotein translocase subunit YajC [K03210]
- E1B22_03650: membrane protein insertase YidC [K03217]
- secA (E1B22_04585): preprotein translocase subunit SecA [K03070; EC 7.4.2.8]
- ftsY (E1B22_08440): signal recognition particle-docking protein FtsY [K03110]
- E1B22_08450: signal recognition particle protein [K03106; EC 3.6.5.4]
- tatC (E1B22_10495): twin-arginine translocase subunit TatC [K03118]
